MapMan bin: RNA processing > pre-mRNA splicing > U2-type-intron-specific major spliceosome > U1 small nuclear ribonucleoprotein particle (snRNP) > protein factor (U1A)
Species: Oryza sativa Kitaake
Database: MapMan bin assignment (PLAZA 5.0)
Identifier: 16.2.1.1.2
Parent bin: RNA processing > pre-mRNA splicing > U2-type-intron-specific major spliceosome > U1 small nuclear ribonucleoprotein particle (snRNP)

Genes assigned to this bin (1):
- OsKitaake05g041900
